protein-energy malnutrition
Mus musculus, Rat Genome Database disease ontology annotations

A nutritional deficiency disease that is characterized by inadequate dietary protein and calories, which can have profound systemic effects including decreased metabolism, altered tissue distribution, compromised immunity, and impaired growth, and has material basis in dietary deprivation.

Identifier: DOID:11801
Synonyms: protein calorie malnutrition; protein-energy malnutritions
Parent terms: is a nutritional deficiency disease; is a Protein Deficiency
Evidence codes: ISO sequence orthology

Genes annotated directly (5):
- Alb (albumin): ISO PMID:9235366
- Cyp19a1 (cytochrome P450, family 19, subfamily a, polypeptide 1): ISO PMID:20018485
- Lipc (lipase C, hepatic type): ISO PMID:7666262
- Btg1 (BTG anti-proliferation factor 1): ISO PMID:11952159
- Cox4i1 (cytochrome c oxidase subunit 4I1): ISO PMID:18725894
